A KEGG organism pathway
Organism: Pectobacterium cacticida (Prokaryotes > Bacteria > Enterobacteria > Pectobacterium)
Derived from the reference map by orthology, which does not show that the pathway is active here.

## Reactions
* L-Tyrosine <=> 3-(4-Hydroxyphenyl)pyruvate. L-Tyrosine + 2-Oxoglutarate <=> 3-(4-Hydroxyphenyl)pyruvate + L-Glutamate (R00734, EC 2.6.1.1, 2.6.1.57, 2.6.1.9). Catalysed by aspartate aminotransferase: OI450_17865, OI450_14075; aspartate aminotransferase: OI450_07795; histidinol-phosphate aminotransferase: hisC (OI450_07600), OI450_09460, hisC (OI450_15065); aromatic-amino-acid transaminase: OI450_16400, OI450_14515.
* Succinate semialdehyde => Succinate. Succinate semialdehyde + NAD+ + H2O <=> Succinate + NADH + H+ (R00713, EC 1.2.1.16). Catalysed by succinate-semialdehyde dehydrogenase / glutarate-semialdehyde dehydrogenase: OI450_03720, OI450_08945, OI450_15110.
* Succinate semialdehyde => Succinate. Succinate semialdehyde + NADP+ + H2O <=> Succinate + NADPH + H+ (R00714, EC 1.2.1.16, 1.2.1.79). Catalysed by succinate-semialdehyde dehydrogenase / glutarate-semialdehyde dehydrogenase: OI450_03720, OI450_08945, OI450_15110.
* (R)-3-(4-Hydroxyphenyl)lactate <=> 3-(4-Hydroxyphenyl)pyruvate. (R)-3-(4-Hydroxyphenyl)lactate + NAD+ <=> 3-(4-Hydroxyphenyl)pyruvate + NADH + H+ (R03337, EC 1.1.1.237). Catalysed by hydroxycarboxylate dehydrogenase B: OI450_10325.
* (R)-3-(4-Hydroxyphenyl)lactate <=> 3-(4-Hydroxyphenyl)pyruvate. (R)-3-(4-Hydroxyphenyl)lactate + NADP+ <=> 3-(4-Hydroxyphenyl)pyruvate + NADPH + H+ (R03339, EC 1.1.1.237). Catalysed by hydroxycarboxylate dehydrogenase B: OI450_10325.
* 3,4-Dihydroxyphenylethyleneglycol <=> 3,4-Dihydroxymandelaldehyde. 3,4-Dihydroxyphenylethyleneglycol + NAD+ <=> 3,4-Dihydroxymandelaldehyde + NADH + H+ (R04880, EC 1.1.1.1). Catalysed by S-(hydroxymethyl)glutathione dehydrogenase / alcohol dehydrogenase: frmA (OI450_09005); acetaldehyde dehydrogenase / alcohol dehydrogenase: adhE (OI450_09735).

Name of this pathway: Tyrosine metabolism - Pectobacterium cacticida
KEGG pathway pcac00350
Class: Metabolism > Amino acid metabolism
